Lipid A biosynthesis in Candidatus Coatesbacteria bacterium

Genome GCA_020348885.1 (Other_Bacteria); 9 of 9 orthologous groups present.

- LpxA, Acyl-[acyl carrier protein]--UDP-N-acetylglucosamine O-acyltransferase (COG1043; EC 2.3.1.129): JSW52_06010 (UCE28412.1, 259 aa)
- LpxC, UDP-3-O-acyl-N-acetylglucosamine deacetylase (COG0774; EC 3.5.1.108): JSW52_06005 (UCE28296.1, 440 aa)
- LpxD, UDP-3-O-[3-hydroxymyristoyl] glucosamine N-acyltransferase (COG1044; EC 2.3.1.191): JSW52_06000 (UCE28295.1, 339 aa)
- LpxB, Lipid A disaccharide synthetase (COG0763; EC 2.4.1.182): JSW52_03615 (UCE27853.1, 116 aa)
- LpxK, Tetraacyldisaccharide-1-P 4'-kinase (Lipid A 4'-kinase) (COG1663; EC 2.7.1.130): JSW52_03600 (UCE27850.1, 363 aa)
- KdsA, 3-deoxy-D-manno-octulosonic acid (KDO) 8-phosphate synthase (COG2877; EC 2.5.1.55): JSW52_07535 (UCE26207.1, 280 aa)
- KdsB, CMP-2-keto-3-deoxyoctulosonic acid synthetase (COG1212; EC 2.7.7.38): JSW52_07970 (UCE28426.1, 243 aa)
- KdtA, 3-deoxy-D-manno-octulosonic-acid transferase (COG1519; EC 2.4.99.12;EC 2.4.99.13): JSW52_03605 (UCE27851.1, 437 aa)
- LpxP, Palmitoleoyl-ACP: Kdo2-lipid-IV acyltransferase (COG1560; EC 2.3.1.242): JSW52_03595 (UCE27849.1, 265 aa), JSW52_04950 (UCE28101.1, 291 aa), JSW52_12610 (UCE27166.1, 168 aa)
